Phenylacetate degradation in Geobacter sulfurreducens PCA

Class: Aromatic compound metabolism. Proteins placed by automatic annotation (unreviewed entries).

Member: phenylacetate--CoA ligase (EC 6.2.1.30). Genes: paaK-2 (GSU1737, Q74CD7), paaK-1 (GSU1729, Q74CE5)
  2-phenylacetate + ATP + CoA = phenylacetyl-CoA + AMP + diphosphate [RHEA:20956]
